One subsystem of EMBL GEMs Haemophilus felis CCUG 31170, a genome-scale metabolic model of Haemophilus felis CCUG 31170: 15 reactions and 17 genes.
The model file names no subsystems; reactions are grouped by the subsystem or pathway that their identifiers have in BiGG, VMH, KEGG or MetaCyc, so a group may be only a fragment of its pathway.

reaction | equation | compartment | EC | gene rule | PMID
Acetylornithine transaminase | N2-Acetyl-L-ornithine + 2-Oxoglutarate <-> N-Acetyl-L-glutamate 5-semialdehyde + L-Glutamate | cytosol | 2.6.1.11 | WP_078239276.1 | -
N-acetyl-g-glutamyl-phosphate reductase | N-Acetyl-L-glutamate 5-semialdehyde + NADP+ + Phosphate <-> N-Acetyl-L-glutamyl 5-phosphate + H+ + NADPH | cytosol | 1.2.1.38 | WP_078239325.1 | -
N-acetylornithine deacetylase | N-Acetyl-L-glutamate 5-semialdehyde + H2O -> Acetate + L-Glutamate 5-semialdehyde | cytosol | - | - | -
L-glutamate 5-semialdehyde dehydratase (spontaneous) | L-Glutamate 5-semialdehyde -> 1-Pyrroline-5-carboxylate + H+ + H2O | cytosol | - | none (spontaneous) | -
Pyrroline-5-carboxylate reductase | 1-Pyrroline-5-carboxylate + 2 H+ + NADPH -> NADP+ + L-Proline | cytosol | 1.5.1.2 | WP_078239362.1 | -
N-acetylglutamate synthase | Acetyl-CoA + L-Glutamate -> N-Acetyl-L-glutamate + CoA + H+ | cytosol | 2.3.1.1 | WP_078239278.1 | -
Acetylglutamate kinase | N-Acetyl-L-glutamate + ATP -> N-Acetyl-L-glutamyl 5-phosphate + ADP | cytosol | 2.7.2.8 | WP_078239277.1 | -
Glutamate 5-kinase | ATP + L-Glutamate -> ADP + L-Glutamate 5-phosphate | cytosol | 2.7.2.11 | WP_078239095.1 | -
Glutamate-5-semialdehyde dehydrogenase | L-Glutamate 5-phosphate + H+ + NADPH -> L-Glutamate 5-semialdehyde + NADP+ + Phosphate | cytosol | 1.2.1.41 | WP_078238686.1 | -
Aminopeptidase (pro-gly) | H2O + L-Prolinylglycine -> Glycine + L-Proline | cytosol | - | WP_078238802.1 or WP_078239429.1 or WP_078239746.1 or WP_078240423.1 | -
Carbamoyl-phosphate synthase (glutamine-hydrolysing) | 2 ATP + L-Glutamine + H2O + Bicarbonate -> 2 ADP + Carbamoyl phosphate + L-Glutamate + 2 H+ + Phosphate | cytosol | 6.3.5.5 | WP_078238799.1 or WP_078238800.1 or (WP_078238799.1 and WP_078238800.1) | -
Ornithine carbamoyltransferase | Carbamoyl phosphate + Ornithine <-> L-Citrulline + H+ + Phosphate | cytosol | 2.1.3.3 | WP_078240461.1 | -
Argininosuccinate synthase | L-Aspartate + ATP + L-Citrulline -> AMP + N(omega)-(L-Arginino)succinate + H+ + Diphosphate | cytosol | 6.3.4.5 | WP_078240442.1 or WP_078240462.1 | -
Argininosuccinate lyase | N(omega)-(L-Arginino)succinate <-> L-Arginine + Fumarate | cytosol | 4.3.2.1 | WP_078240442.1 or WP_078240462.1 | -
Succinate-semialdehyde dehydrogenase (NAD) | H2O + NAD+ + Succinic semialdehyde -> 2 H+ + NADH + Succinate | cytosol | 1.2.1.24 | WP_078240234.1 | -

Subsystem: Arginine and proline metabolism